ubiquinol-10 biosynthesis (eukaryotic) in Pylaiella littoralis
Subsystem of 16bestgem Pylaiella littoralis, a genome-scale metabolic model of Pylaiella littoralis. It holds 5 reactions and 19 genes.

1. 4-hydroxybenzoate decaprenyltransferase (RXN-9230)
   all-trans-decaprenyl diphosphate + 4-Hydroxybenzoate -> 4-hydroxy-3-decaprenylbenzoate + diphosphate  (cytosol)
   Genes: (P_littoralis_Contig32_202_1) or (P_littoralis_Contig340_30_1) or (P_littoralis_Contig32_200_2)

2. RXN-9279
   4-hydroxy-3-decaprenylbenzoate + dioxygen + NADPH + H+ -> 3,4-dihydroxy-5-all-trans-decaprenylbenzoate + H2O + NADP+  (cytosol)
   Genes: P_littoralis_Contig193_22_1

3. hexaprenyldihydroxybenzoate methyltransferase (RXN-9282)
   S-adenosyl-L-methionine + 3,4-dihydroxy-5-all-trans-decaprenylbenzoate -> H+ + 3-methoxy-4-hydroxy-5-all-trans-decaprenylbenzoate + S-adenosyl-L-homocysteine  (cytosol)
   Genes: (P_littoralis_Contig539_38_1) or (P_littoralis_Contig234_83_2)

4. RXN-9235
   S-adenosyl-L-methionine + all trans-decaprenyl-2-methoxy-6-1,4-benzoquinol -> H+ + 6-methoxy-3-methyl-2-all-trans-decaprenyl-1,4-benzoquinol + S-adenosyl-L-homocysteine  (cytosol)
   Genes: (P_littoralis_Contig411_61_1) or (P_littoralis_Contig320_10_3) or (P_littoralis_Contig13_24_2 and P_littoralis_Contig13_62_1 and P_littoralis_Contig13_87_1) or (P_littoralis_Contig235_9_1) or (P_littoralis_Contig211_75_1) or (P_littoralis_Contig1338_3_1) or (P_littoralis_Contig980_17_4) or (P_littoralis_Contig251_47_1) or (P_littoralis_Contig13_24_2 and P_littoralis_Contig145_106_2 and P_littoralis_Contig13_62_1 and P_littoralis_Contig13_87_1)

5. 3-demethylubiquinone-10 3-O-methyltransferase (RXN-9237)
   S-adenosyl-L-methionine + 3-demethylubiquinol-10 -> H+ + ubiquinol-10 + S-adenosyl-L-homocysteine  (cytosol)
   Genes: (P_littoralis_Contig538_17_1) or (P_littoralis_Contig539_38_1) or (P_littoralis_Contig204_20_7)